Fatty acid beta-oxidation in Tepidamorphus gemmatus

Class: Lipid metabolism. Proteins placed by automatic annotation (unreviewed entries).

Member: 3-hydroxyacyl-CoA dehydrogenase (EC 1.1.1.35). Genes: EDC22_10646 (A0A4R3M9Q4), EDC22_10125 (A0A4R3MGR5)
  a (3S)-3-hydroxyacyl-CoA + NAD(+) = a 3-oxoacyl-CoA + NADH + H(+) [RHEA:22432]
